# Chromatin organisation > nucleosome remodeling > SWI/SNF chromatin remodeling complexes > core modules > component ARP7

Organism: Elaeis guineensis
Source: MapMan bin assignment (PLAZA 5.0)

Genes assigned to this bin (1):
- p5.00_sc00079_p0010

Identifier: 12.4.1.1.4
Parent bin: Chromatin organisation > nucleosome remodeling > SWI/SNF chromatin remodeling complexes > core modules
